# Two-component system - Bdellovibrio bacteriovorus Tiberius
KEGG pathway bbat02020
Organism: Bdellovibrio bacteriovorus Tiberius (Prokaryotes > Bacteria > Bdellovibrionota > Bdellovibrio)
Genes are placed on KEGG's reference pathway by orthology. The organism may not use every step.
Class: Environmental Information Processing > Signal transduction

Two-component signal transduction systems enable bacteria to sense, respond, and adapt to changes in their environment or in their intracellular state. Each two-component system consists of a sensor protein-histidine kinase (HK) and a response regulator (RR). In the prototypical two-component pathway, the sensor HK phosphorylates its own conserved His residue in response to a signal(s) in the environment. Subsequently, the phosphoryl group of HK is transferred onto a specific Asp residue on the RR. The activated RR can then effect changes in cellular physiology, often by regulating gene expression. Two-component pathways thus often enable cells to sense and respond to stimuli by inducing changes in transcription.

Interactions and regulation (reference wiring, genes placed by orthology)
Key: -> activation, -| inhibition, => induced expression, =| repressed expression, --- binding, -+- dissociation, ..> indirect effect, -/- lost interaction, ... state change.
Orthophosphate is linked to phoR/Bdt_1494 [phoR]/Bdt_3280 [phoR] (relation type not given)
phoR/Bdt_1494 [phoR]/Bdt_3280 [phoR] -> phoB (phosphorylation)
glnD -> glnB
Nitrogen is linked to ntrY (relation type not given)
ntrY -> ntrX (phosphorylation)
atoC/flbD => atoE; Bdt_2033 [ACAT]/Bdt_2056 [ACAT]
pilS -> the complex of pilR + rpoN (phosphorylation)
the complex of pilR + rpoN => pilA
the complex of cheA + mcp + cheW/cheW2 -> cheY/hik; cheB (phosphorylation)
cheB -| mcp (demethylation)
cheR -> mcp (methylation)
Succinate/Fumarate is linked to Bdt_1564 [dctS] (relation type not given)
Bdt_3287 [regB] -> Bdt_3286 [regA] (phosphorylation)
Bdt_3286 [regA] => fixN; Bdt_2526 [ccoQ]; fixP
flgM -| fliA

Genes
sfcA (Bdt_2774): malate dehydrogenase [K00027; EC 1.1.1.38]
fixP (Bdt_2527): cytochrome c oxidase cbb3-type subunit III [K00406]
Bdt_2526: cytochrome c oxidase cbb3-type subunit IV [K00407]
cheR (Bdt_2769): chemotaxis protein methyltransferase [K00575; EC 2.1.1.80]
cheR (Bdt_3380): chemotaxis protein methyltransferase [K00575; EC 2.1.1.80]
Bdt_2033: acetyl-CoA acetyltransferase [K00626; EC 2.3.1.9]
Bdt_2056: acetyl-CoA acetyltransferase [K00626; EC 2.3.1.9]
glnD (Bdt_1926): protein-P-II uridylyltransferase [K00990; EC 2.7.7.59]
Bdt_2340: hypothetical protein [K01113; EC 3.1.3.1]
phoD (Bdt_2451): putative phosphodiesterase/alkaline phosphatase D [K01113; EC 3.1.3.1]
Bdt_3446: phosphodiesterase/alkaline phosphatase D [K01113; EC 3.1.3.1]
capG (Bdt_2570): capsular polysaccharide synthesis enzyme Cap5G [K01791; EC 5.1.3.14]
glnA (Bdt_0263): hypothetical protein [K01915; EC 6.3.1.2]
pstS (Bdt_1647): periplasmic phosphate-binding protein of ABC transporter [K02040]
atoE (Bdt_1015): short-chain fatty acids transporter [K02106]
ctaA (Bdt_2170): cytochrome aa3 controlling protein CtaA [K02259; EC 1.17.99.9]
cpaB (Bdt_0106): pilus assembly protein CpaB [K02279]
pilQ (Bdt_0105): pilus assembly protein CpaC [K02280]
pilQ (Bdt_3230): pilus assembly protein CpaC [K02280]
tadA (Bdt_0104): Flp pilus assembly protein TadA [K02282, K02283; EC 7.4.2.8]
cpaF (Bdt_0752): cpaF protein [K02283; EC 7.4.2.8]
cpaF (Bdt_3231): Flp pilus assembly protein, ATPase [K02283; EC 7.4.2.8]
dnaA (Bdt_0001): chromosomal replication initiator protein dnaA [K02313]
flgM (Bdt_0518): negative regulator of flagellin synthesis FlgM [K02398]
fliA (Bdt_3239): RNA polymerase sigma factor FliA [K02405]
flaA (Bdt_0399): flagellin [K02406]
hag (Bdt_0400): flagellin [K02406]
hag (Bdt_0575): flagellin [K02406]
hag (Bdt_0577): flagellin [K02406]
flgL (Bdt_2979): flagellin [K02406]
hag (Bdt_3263): flagellin [K02406]
motA (Bdt_0134): chemotaxis motA protein [K02556]
motA (Bdt_2955): motility protein A [K02556]
motA (Bdt_3178): flagellar motor protein MotA [K02556]
pilA (Bdt_1269): type IV pilus assembly protein PilA [K02650]
Bdt_0111: hypothetical protein [K02651]
pilR (Bdt_1502): two-component system, NtrC family, response regulator PilR [K02667]
pilS (Bdt_1501): pilS sensor protein [K02668; EC 2.7.13.3]
rpoN (Bdt_0801): RNA polymerase sigma-54 factor [K03092]
mcp (Bdt_3021): methyl-accepting chemotaxis protein [K03406]
cheA (Bdt_0553): histidine kinase [K03407; EC 2.7.13.3]
cheA (Bdt_2357): chemotaxis histidine kinase [K03407; EC 2.7.13.3]
cheA (Bdt_3381): chemotaxis protein [K03407; EC 2.7.13.3]
cheW (Bdt_0554): purine-binding chemotaxis protein CheW [K03408]
cheW2 (Bdt_2767): purine-binding chemotaxis protein CheW [K03408]
cheW (Bdt_3382): purine-binding chemotaxis protein CheW [K03408]
cheB (Bdt_0555): cheB, glutamate methylesterase [K03412; EC 3.1.1.61, 3.5.1.44]
cheB (Bdt_3379): protein-glutamate methylesterase [K03412; EC 3.1.1.61, 3.5.1.44]
cheY (Bdt_0098): two-component system, chemotaxis family, chemotaxis protein CheY [K03413]
cheY (Bdt_1801): two-component system, chemotaxis family, chemotaxis protein CheY [K03413]
cheY (Bdt_2360): two-component system, chemotaxis family, chemotaxis protein CheY [K03413]
hik (Bdt_2583): two-component system, chemotaxis family, chemotaxis protein CheY [K03413]
cheY (Bdt_3346): two-component system, chemotaxis family, chemotaxis protein CheY [K03413]
glnB (Bdt_0264): nitrogen regulatory protein P-II 1 [K04751]
algY (Bdt_2725): serine protease MucD precursor [K04771; EC 3.4.21.107]
htrA (Bdt_3397): heat-shock protein htrA serine protease [K04771; EC 3.4.21.107]
Bdt_0200: fimbrial chaperone protein [K07346]
Bdt_0201: putative P pilus assembly protein, porin PapC [K07347]
phoR (Bdt_0964): phosphate regulon sensor protein phoR [K07636; EC 2.7.13.3]
Bdt_1494: sensory transduction histidine kinase [K07636; EC 2.7.13.3]
Bdt_3280: sensory transduction histidine kinase [K07636; EC 2.7.13.3]
phoB (Bdt_0963): two-component system, OmpR family, phosphate regulon response regulator PhoB [K07657]
Bdt_0295: two-component system, NarL family, nitrate/nitrite response regulator NarL [K07684]
atoC (Bdt_1493): two-component system, NtrC family, response regulator AtoC [K07714]
flbD (Bdt_3325): two-component system, NtrC family, response regulator AtoC [K07714]
Bdt_0366: two-component system, OmpR family, aerobic respiration control protein ArcA [K07773]
aad (Bdt_2577): hypothetical protein [K08641; EC 3.4.13.22]
Bdt_3521: Hypothetical protein [K09476]
Bdt_2059: hypothetical protein [K10914]
Bdt_2632: hyperpolarization-activated, cyclic nucleotide-gated K+ [K10914]
Bdt_2983: cyclic AMP receptor protein,catabolite gene activator [K10914]
Bdt_3138: cyclic nucleotide binding protein [K10914]
Bdt_3376: putative transcriptional regulator [K10914]
Bdt_1564: putative sensor protein fixL [K11711; EC 2.7.13.3]
Bdt_0674: FusA/NodT family protein [K12340]
tolC (Bdt_0849): outer membrane export factor [K12340]
Bdt_1775: hypothetical protein [K12340]
has (Bdt_2181): HAS ABC exporter outer membrane component [K12340]
tadB (Bdt_0103): tight adherence protein B [K12510]
tadC (Bdt_0460): tight adherence protein C [K12511]
ntrY (Bdt_2968): nitrogen regulation protein NtrY [K13598; EC 2.7.13.3]
ntrX (Bdt_2967): two-component system, NtrC family, nitrogen regulation response regulator NtrX [K13599]
Bdt_3287: sensor histidine kinase [K15011; EC 2.7.13.3]
Bdt_3286: two-component system, response regulator RegA [K15012]
fixN (Bdt_2525): cytochrome c oxidase, cbb3-type, subunit I [K15862; EC 7.1.1.9]
phcB (Bdt_3000): extracellular factor (EF) 3-hydroxypalmitic acid methyl ester biosynthesis protein [K19620]
nifA (Bdt_0145): two-component system, NtrC family, response regulator HupR/HoxA [K19641]
Bdt_0559: two component sensor histidine kinase [K20974; EC 2.7.13.3]
Bdt_1361: two-component hybrid sensor and regulator [K20974; EC 2.7.13.3]
Bdt_2288: hypothetical protein [K20974; EC 2.7.13.3]
Bdt_3345: sensory transduction histidine kinase [K20974; EC 2.7.13.3]
pt (Bdt_0770): phosphotyrosine protein phosphatase [K25307; EC 3.1.3.48]
